Biotin biosynthesis in Agrococcus sp. SGAir0287

Genome GCF_005484985.1 (Actinomycetota); 4 of 8 orthologous groups present.

- UbiE, Ubiquinone/menaquinone biosynthesis C-methylase UbiE/MenG (COG2226): C1N71_RS00625 (WP_137754636.1, 438 aa), C1N71_RS02760 (WP_254678071.1, 248 aa), C1N71_RS06150 (WP_137755596.1, 265 aa), C1N71_RS08955 (WP_137756076.1, 521 aa), C1N71_RS13580 (WP_137756898.1, 208 aa)
- BioF, 7-keto-8-aminopelargonate synthetase (COG0156; EC 2.3.1.47): C1N71_RS01960 (WP_137754877.1, 392 aa)
- BioA, Adenosylmethionine-8-amino-7-oxononanoate aminotransferase (COG0161; EC 2.6.1.62): C1N71_RS00795 (WP_137754668.1, 432 aa), C1N71_RS09780 (WP_137756222.1, 458 aa)
- BirA2, Biotin-protein ligase (COG0340; EC 6.3.4.15): C1N71_RS03625 (WP_175414082.1, 241 aa)
Not found in this genome: CypX (COG2124), BioW (COG1424), BioD (COG0132), BioB (COG0502)
